Proline biosynthesis in Coprobacter fastidiosus JCM 33896

Genome GCF_030296935.1 (Bacteroidota); 3 of 4 orthologous groups present.

- ProB, Glutamate 5-kinase (COG0263; EC 2.7.2.11): QUE35_RS06960 (WP_009318563.1, 360 aa)
  L-glutamate + ATP = L-glutamyl 5-phosphate + ADP
- ProA, Gamma-glutamyl phosphate reductase (COG0014; EC 1.2.1.41): QUE35_RS11880 (WP_022600564.1, 415 aa)
  L-glutamate 5-semialdehyde + phosphate + NADP(+) = L-glutamyl 5-phosphate + NADPH + H(+)
- ProC, Pyrroline-5-carboxylate reductase (COG0345; EC 1.5.1.2): QUE35_RS07195 (WP_022601819.1, 257 aa)
  (1) L-proline + NAD(+) = (S)-1-pyrroline-5-carboxylate + NADH + 2 H(+). (2) L-proline + NADP(+) = (S)-1-pyrroline-5-carboxylate + NADPH + 2 H(+)
Not found in this genome: OCDMu (COG2423)
